NAD(+) biosynthesis in Aspergillus homomorphus CBS 101889

Class: Cofactor biosynthesis. Proteins placed by automatic annotation (unreviewed entries).

Sub-pathway: nicotinate D-ribonucleotide from nicotinate
Step 1 of 1: nicotinate phosphoribosyltransferase (EC 6.3.4.21). Genes: BO97DRAFT_397634 (A0A395HL27)
  5-phospho-alpha-D-ribose 1-diphosphate + nicotinate + ATP + H2O = nicotinate beta-D-ribonucleotide + ADP + phosphate + diphosphate [RHEA:36163]

Sub-pathway: quinolinate from L-kynurenine
Step 1 of 3: kynurenine 3-monooxygenase (EC 1.14.13.9). Genes: BNA4 (BO97DRAFT_406291, A0A395HU86)
  L-kynurenine + NADPH + O2 + H(+) = 3-hydroxy-L-kynurenine + NADP(+) + H2O [RHEA:20545]
Step 2 of 3: kynureninase (EC 3.7.1.3). Genes: BNA5 (BO97DRAFT_393132, A0A395HW41)
  L-kynurenine + H2O = anthranilate + L-alanine + H(+) [RHEA:16813]
  3-hydroxy-L-kynurenine + H2O = 3-hydroxyanthranilate + L-alanine + H(+) [RHEA:25143]
Step 2 of 3: kynureninase (EC 3.7.1.3). Genes: BNA5 (BO97DRAFT_453762, A0A395HVT5)
  3-hydroxy-L-kynurenine + H2O = 3-hydroxyanthranilate + L-alanine + H(+) [RHEA:25143]
  L-kynurenine + H2O = anthranilate + L-alanine + H(+) [RHEA:16813]
Step 3 of 3: 3-hydroxyanthranilate 3,4-dioxygenase (EC 1.13.11.6). Genes: BNA1 (BO97DRAFT_445549, A0A395HPA0)
  3-hydroxyanthranilate + O2 = (2Z,4Z)-2-amino-3-carboxymuconate 6-semialdehyde [RHEA:17953]

Sub-pathway: nicotinate D-ribonucleotide from quinolinate
Step 1 of 1: nicotinate-nucleotide diphosphorylase (carboxylating) (EC 2.4.2.19). Genes: BO97DRAFT_447253 (A0A395HG61)
  nicotinate beta-D-ribonucleotide + CO2 + diphosphate = quinolinate + 5-phospho-alpha-D-ribose 1-diphosphate + 2 H(+) [RHEA:12733]

Sub-pathway: deamido-NAD(+) from nicotinate D-ribonucleotide
Step 1 of 1: nicotinate-nucleotide adenylyltransferase (EC 2.7.7.18); nicotinamide-nucleotide adenylyltransferase (EC 2.7.7.1). Genes: BO97DRAFT_334735 (A0A395IBD4)
  nicotinate beta-D-ribonucleotide + ATP + H(+) = deamido-NAD(+) + diphosphate [RHEA:22860]
  beta-nicotinamide D-ribonucleotide + ATP + H(+) = diphosphate + NAD(+) [RHEA:21360]

Sub-pathway: NAD(+) from deamido-NAD(+) (L-Gln route)
Step 1 of 1: NAD(+) synthase (glutamine-hydrolyzing) (EC 6.3.5.1). Genes: BO97DRAFT_407884 (A0A395HSF0)
  deamido-NAD(+) + L-glutamine + ATP + H2O = L-glutamate + AMP + diphosphate + NAD(+) + H(+) [RHEA:24384]
